Organism: Marinobacter lutaoensis. Proteins placed by automatic annotation (unreviewed entries).

Sub-pathway: glutathione from L-cysteine and L-glutamate
Step 1 of 2: glutamate--cysteine ligase (EC 6.3.2.2). Genes: gshA (BTO32_03420, A0A1V2DVW5)
  L-cysteine + L-glutamate + ATP = gamma-L-glutamyl-L-cysteine + ADP + phosphate + H(+) [RHEA:13285]
Step 2 of 2: glutathione synthase (EC 6.3.2.3). Genes: gshB (BTO32_16890, A0A1V2DNQ1)
  gamma-L-glutamyl-L-cysteine + glycine + ATP = glutathione + ADP + phosphate + H(+) [RHEA:13557]

Pathway: glutathione biosynthesis (sulfur metabolism) in Marinobacter lutaoensis.
